Terpenoid biosynthesis in Tolypocladium ophioglossoides CBS 100239

Class: Secondary metabolite biosynthesis. Proteins placed by automatic annotation (unreviewed entries).

Member: 4-hydroxybenzoate polyprenyltransferase (EC 2.5.1.39). Genes: TOPH_01353 (A0A0L0NJV0)
  an all-trans-polyprenyl diphosphate + 4-hydroxybenzoate = a 4-hydroxy-3-(all-trans-polyprenyl)benzoate + diphosphate [RHEA:44504]
